Aromatic amino acid biosynthesis in Alkalitalea saponilacus SCBZ-SP2

Genome GCF_002201795.1 (Bacteroidota); 17 of 23 orthologous groups present.

- AroGA, 3-deoxy-D-arabino-heptulosonate 7-phosphate (DAHP) synthase (COG2876; EC 2.5.1.54): CDL62_RS02660 (WP_088328531.1, 367 aa)
- AroB, 3-dehydroquinate synthetase (COG0337; EC 4.2.3.4): CDL62_RS10665 (WP_079556498.1, 357 aa)
- AroQ, 3-dehydroquinate dehydratase (COG0757; EC 4.2.1.10): CDL62_RS17535 (WP_079557881.1, 140 aa)
- AroE, Shikimate 5-dehydrogenase (COG0169; EC 1.1.1.25): CDL62_RS17135 (WP_079557954.1, 248 aa)
- AroK, Shikimate kinase (COG0703; EC 2.7.1.71): CDL62_RS06445 (WP_232468417.1, 175 aa)
- AroA, 5-enolpyruvylshikimate-3-phosphate synthase (COG0128; EC 2.5.1.19): CDL62_RS10660 (WP_079556451.1, 408 aa)
- AroC, Chorismate synthase (COG0082; EC 4.2.3.5): CDL62_RS18035 (WP_079557787.1, 358 aa)
- PheA, Chorismate mutase (COG1605; EC 5.4.99.5): CDL62_RS02660 (WP_088328531.1, 367 aa)
- PheA2, Prephenate dehydratase (COG0077; EC 4.2.1.51): CDL62_RS02670 (WP_079558015.1, 300 aa)
- TyrA, Prephenate dehydrogenase (COG0287; EC 1.3.1.12): CDL62_RS02655 (WP_079558014.1, 257 aa)
- TrpE, Anthranilate/para-aminobenzoate synthases component I (COG0147): CDL62_RS02025 (WP_157666453.1, 429 aa), CDL62_RS05130 (WP_079556183.1, 471 aa)
- PabA, Anthranilate/para-aminobenzoate synthase component II (glutamine amidotransferase) (COG0512): CDL62_RS05125 (WP_079556184.1, 189 aa)
- TrpD, Anthranilate phosphoribosyltransferase glycosyltransferase domain (COG0547; EC 2.4.2.18): CDL62_RS05085 (WP_079556192.1, 68 aa), CDL62_RS05120 (WP_079556185.1, 331 aa)
- TrpF, Phosphoribosylanthranilate isomerase (COG0135; EC 5.3.1.24): CDL62_RS05025 (WP_157666470.1, 201 aa)
- TrpC, Indole-3-glycerol phosphate synthase (COG0134; EC 4.1.1.48): CDL62_RS05030 (WP_079558784.1, 267 aa)
- TrpA, Tryptophan synthase alpha chain (COG0159; EC 4.2.1.20): CDL62_RS05015 (WP_079558787.1, 256 aa)
- TrpB, Tryptophan synthase beta chain (COG0133; EC 4.2.1.20): CDL62_RS05020 (WP_232468399.1, 392 aa), CDL62_RS12455 (WP_079556630.1, 401 aa)
Not found in this genome: AroG1 (COG0722), AroG2 (COG3200), AroD (COG0710), AroK2 (COG1685), AroH (COG4401), TrpB2 (COG1350)
